Organism: Aureimonas ureilytica. Proteins placed by automatic annotation (unreviewed entries).

Other members. Genes: efp (NS365_19015, A0A175RHK8), efp (NS365_18885, A0A175RIH3)

Pathway: polypeptide chain elongation (protein biosynthesis) in Aureimonas ureilytica.
